A KEGG organism pathway
Organism: Mesocricetus auratus (golden hamster) (Eukaryotes > Animals > Mammals > Rodents)
Projected from a reference pathway through KEGG orthologs, so not all of it need apply to this organism.

Reactions
3-Methyl-2-oxobutanoic acid => L-Valine. L-Valine + 2-Oxoglutarate <=> 3-Methyl-2-oxobutanoic acid + L-Glutamate (R01214, EC 2.6.1.42). Catalysed by branched-chain amino acid aminotransferase: Bcat1 (101835684), Bcat2 (101842389).
(S)-3-Methyl-2-oxopentanoic acid => L-Isoleucine. L-Isoleucine + 2-Oxoglutarate <=> (S)-3-Methyl-2-oxopentanoic acid + L-Glutamate (R02199, EC 2.6.1.42). Catalysed by branched-chain amino acid aminotransferase: Bcat1, Bcat2.
L-Threonine => 2-Oxobutanoate. L-Threonine <=> 2-Oxobutanoate + Ammonia (R00996, EC 4.3.1.19). Catalysed by L-serine/L-threonine ammonia-lyase: Sds (101823717), Sdsl (101840196).
L-Leucine <=> 4-Methyl-2-oxopentanoate. L-Leucine + 2-Oxoglutarate <=> 4-Methyl-2-oxopentanoate + L-Glutamate (R01090, EC 2.6.1.42). Catalysed by branched-chain amino acid aminotransferase: Bcat1, Bcat2.

This pathway is Valine, leucine and isoleucine biosynthesis - Mesocricetus auratus (golden hamster).
KEGG pathway maua00290
Class: Metabolism > Amino acid metabolism
